Organism: Mus musculus (translated from human by orthology)

Regulation collected from pathway and interaction resources:
1. Acvr1 (Activin receptor type-1) acts on [this gene product] [HPRD, PhosphoPoint; PMID 11266516]
2. Acvr1b (Activin receptor type-1B) acts on [this gene product] [HPRD, PhosphoPoint; PMID 11266516]
3. Acvr2a (Activin receptor type-2A) acts on [this gene product] [HPRD, PhosphoPoint; PMID 11266516]
4. Acvr2b (Activin receptor type-2B) acts on [this gene product] [HPRD, PhosphoPoint; PMID 11266516]
5. Binding partners, no direction known: Hectd1 [HPRD, SPIKE; PMID 12421765, 17145710]; Ranbp10 [HPRD, SPIKE; PMID 12421765, 17145710]

Target: Igsf1
Identifier: Q7TQA1
Protein name: Immunoglobulin superfamily member 1